One subsystem of 2585119.3 (emmamglass/ProbioticsAndWomensHealth), a genome-scale metabolic model of Alistipes dispar: 5 reactions and 5 genes.
The model file names no subsystems; reactions are grouped by the subsystem or pathway that their identifiers have in BiGG, VMH, KEGG or MetaCyc, so a group may be only a fragment of its pathway.
Gene identifiers with a prefix, such as ada:A5CPEGH6_10200, appear to be sequence matches in KEGG and can belong to other species.

1. D-mannonate hydro-lyase, EC 4.2.1.8
   D-Mannonate → 2-keto-3-deoxygluconate + H2O  (cytosol)
   Genes: ada:A5CPEGH6_10200

2. 2-Dehydro-3-deoxy-D-gluconate:NAD+ 5-oxidoreductase, EC 1.1.1.125, 1.1.1.127
   NAD + 2-keto-3-deoxygluconate ⇌ 2,5-Diketo-3-deoxy-D-gluconate + NADH + H+  (cytosol)
   Genes: psac:PSM36_3419

3. 2,5-dioxopentanoate:NADP+ 5-oxidoreductase, EC 1.2.1.26, 1.2.1.3
   2,5-Dioxopentanoate + H2O + NADP ⇌ NADPH + 2-Oxoglutarate + 2 H+  (cytosol)
   Genes: ada:A5CPEGH6_12440

4. D-Lyxose aldose-ketose-isomerase, EC 5.3.1.15
   D-Lyxulose ⇌ alpha-D-Lyxose  (cytosol)
   Genes: ada:A5CPEGH6_11760

5. L-ribulose-5-phosphate 4-epimerase, EC 5.1.3.4
   L-ribulose-5-phosphate ⇌ D-Xylulose5-phosphate  (cytosol)
   Genes: myr:MYRA21_3191

Genes: ada:A5CPEGH6_10200, ada:A5CPEGH6_12440, ada:A5CPEGH6_11760, myr:MYRA21_3191, psac:PSM36_3419

Subsystem: Pentose and glucuronate interconversions